Organism: Corynebacterium poyangense. Proteins placed by automatic annotation (unreviewed entries).

Sub-pathway: (S)-tetrahydrodipicolinate from L-aspartate
Step 1 of 4: aspartate kinase (EC 2.7.2.4). Genes: GP475_01370 (A0A7H0SLK2)
  L-aspartate + ATP = 4-phospho-L-aspartate + ADP [RHEA:23776]
Step 2 of 4: aspartate-semialdehyde dehydrogenase (EC 1.2.1.11). Genes: asd (GP475_01375, A0A7H0SLK3)
  L-aspartate 4-semialdehyde + phosphate + NADP(+) = 4-phospho-L-aspartate + NADPH + H(+) [RHEA:24284]
Step 3 of 4: 4-hydroxy-tetrahydrodipicolinate synthase (EC 4.3.3.7). Genes: dapA (GP475_07065, A0A7H0SPE5)
  L-aspartate 4-semialdehyde + pyruvate = (2S,4S)-4-hydroxy-2,3,4,5-tetrahydrodipicolinate + H2O + H(+) [RHEA:34171]
Step 4 of 4: 4-hydroxy-tetrahydrodipicolinate reductase (EC 1.17.1.8). Genes: dapB (GP475_07075, A0A7H0SPE7)
  (S)-2,3,4,5-tetrahydrodipicolinate + NAD(+) + H2O = (2S,4S)-4-hydroxy-2,3,4,5-tetrahydrodipicolinate + NADH + H(+) [RHEA:35323]
  (S)-2,3,4,5-tetrahydrodipicolinate + NADP(+) + H2O = (2S,4S)-4-hydroxy-2,3,4,5-tetrahydrodipicolinate + NADPH + H(+) [RHEA:35331]

Sub-pathway: LL-2,6-diaminopimelate from (S)-tetrahydrodipicolinate (succinylase route)
Step 1 of 3: 2,3,4,5-tetrahydropyridine-2,6-dicarboxylate N-succinyltransferase (EC 2.3.1.117). Genes: dapD (GP475_04530, A0A7H0SN64)
  (S)-2,3,4,5-tetrahydrodipicolinate + succinyl-CoA + H2O = (S)-2-succinylamino-6-oxoheptanedioate + CoA [RHEA:17325]

Sub-pathway: DL-2,6-diaminopimelate from LL-2,6-diaminopimelate
Step 1 of 1: diaminopimelate epimerase (EC 5.1.1.7). Genes: dapF (GP475_06940, A0A7H0SSC9)
  (2S,6S)-2,6-diaminopimelate = meso-2,6-diaminopimelate [RHEA:15393]

Sub-pathway: L-lysine from DL-2,6-diaminopimelate
Step 1 of 1: diaminopimelate decarboxylase (EC 4.1.1.20). Genes: lysA (GP475_04800, A0A7H0SNB0)
  meso-2,6-diaminopimelate + H(+) = L-lysine + CO2 [RHEA:15101]

Pathway: L-lysine biosynthesis via DAP pathway (amino-acid biosynthesis) in Corynebacterium poyangense.
